L-methionine biosynthesis via salvage pathway in Pirellulimonas nuda

Class: Amino-acid biosynthesis. Proteins placed by automatic annotation (unreviewed entries).

Sub-pathway: L-methionine from S-methyl-5-thio-alpha-D-ribose 1-phosphate
Step 1 of 6: S-methyl-5-thioribose-1-phosphate isomerase (EC 5.3.1.23). Genes: mtnA (Pla175_08920, A0A518D7S5)
  5-(methylsulfanyl)-alpha-D-ribose 1-phosphate = 5-(methylsulfanyl)-D-ribulose 1-phosphate [RHEA:19989]
Step 2 of 6: methylthioribulose 1-phosphate dehydratase (EC 4.2.1.109). Genes: mtnB (Pla175_09930, A0A518D841)
  5-(methylsulfanyl)-D-ribulose 1-phosphate = 5-methylsulfanyl-2,3-dioxopentyl phosphate + H2O [RHEA:15549]
Step 3 of 6: acireductone synthase (EC 3.1.3.77). Genes: mtnC (Pla175_15730, A0A518D9P1)
  5-methylsulfanyl-2,3-dioxopentyl phosphate + H2O = 1,2-dihydroxy-5-(methylsulfanyl)pent-1-en-3-one + phosphate [RHEA:21700]
Step 5 of 6: acireductone dioxygenase (Fe(2+)-requiring) (EC 1.13.11.54); acireductone dioxygenase (Ni(2+)-requiring) (EC 1.13.11.53). Genes: mtnD (Pla175_09920, A0A518D816)
  1,2-dihydroxy-5-(methylsulfanyl)pent-1-en-3-one + O2 = 4-methylsulfanyl-2-oxobutanoate + formate + 2 H(+) [RHEA:24504]
  1,2-dihydroxy-5-(methylsulfanyl)pent-1-en-3-one + O2 = 3-(methylsulfanyl)propanoate + CO + formate + 2 H(+) [RHEA:14161]
